Arginine biosynthesis in Natrononativus amylolyticus CGA73

Genome GCF_024362525.1 (Euryarchaeota); 11 of 12 orthologous groups present.

- ArgA, N-acetylglutamate synthase (COG1246; EC 2.3.1.1): NMQ11_RS05450 (WP_255170396.1, 156 aa), NMQ11_RS07025 (WP_255170697.1, 156 aa), NMQ11_RS10650 (WP_255167948.1, 195 aa)
  L-glutamate + acetyl-CoA = N-acetyl-L-glutamate + CoA + H(+)
- ArgB, N-acetylglutamate kinase (COG0548; EC 2.7.2.8): NMQ11_RS14665 (WP_255169193.1, 297 aa)
  N-acetyl-L-glutamate + ATP = N-acetyl-L-glutamyl 5-phosphate + ADP
- ArgC, N-acetyl-gamma-glutamylphosphate reductase (COG0002; EC 1.2.1.38): NMQ11_RS14660 (WP_255169192.1, 362 aa)
  N-acetyl-L-glutamate 5-semialdehyde + phosphate + NADP(+) = N-acetyl-L-glutamyl 5-phosphate + NADPH + H(+)
- ArgD, Acetylornithine aminotransferase (COG0160; EC 2.6.1.11): NMQ11_RS08675 (WP_255167248.1, 450 aa), NMQ11_RS11780 (WP_255168372.1, 456 aa), NMQ11_RS11800 (WP_255168379.1, 453 aa), NMQ11_RS17385 (WP_255170962.1, 451 aa)
  N(2)-acetyl-L-ornithine + 2-oxoglutarate = N-acetyl-L-glutamate 5-semialdehyde + L-glutamate
- ArgD, Acetylornithine aminotransferase (COG4992; EC 2.6.1.11;EC 2.6.1.17): NMQ11_RS14670 (WP_255169194.1, 383 aa)
  N(2)-acetyl-L-ornithine + 2-oxoglutarate = N-acetyl-L-glutamate 5-semialdehyde + L-glutamate; N-succinyl-(2S,6S)-2,6-diaminopimelate + 2-oxoglutarate = (S)-2-succinylamino-6-oxoheptanedioate + L-glutamate
- ArgE, Acetylornithine deacetylase (COG0624; EC 3.5.1.16): NMQ11_RS02595 (WP_255169831.1, 420 aa), NMQ11_RS05010 (WP_255170308.1, 374 aa), NMQ11_RS06870 (WP_255170666.1, 370 aa), NMQ11_RS07160 (WP_255170722.1, 421 aa), NMQ11_RS08025 (WP_255166985.1, 434 aa), NMQ11_RS14675 (WP_255169195.1, 387 aa), NMQ11_RS17390 (WP_255170963.1, 419 aa), NMQ11_RS17430 (WP_255170971.1, 408 aa), NMQ11_RS17440 (WP_255170973.1, 429 aa), NMQ11_RS17985 (WP_255171073.1, 462 aa)
  N(2)-acetyl-L-ornithine + H2O = L-ornithine + acetate
- CarA, Carbamoylphosphate synthase small subunit (COG0505; EC 6.3.5.5): NMQ11_RS05050 (WP_255170316.1, 360 aa)
  hydrogencarbonate + L-glutamine + 2 ATP + H2O = carbamoyl phosphate + L-glutamate + 2 ADP + phosphate + 2 H(+)
- CarB, Carbamoylphosphate synthase large subunit (COG0458; EC 6.3.5.5): NMQ11_RS12740 (WP_255168722.1, 1061 aa)
  hydrogencarbonate + L-glutamine + 2 ATP + H2O = carbamoyl phosphate + L-glutamate + 2 ADP + phosphate + 2 H(+)
- ArgF, Ornithine carbamoyltransferase (COG0078; EC 2.1.3.3): NMQ11_RS14680 (WP_255169196.1, 313 aa)
  carbamoyl phosphate + L-ornithine = L-citrulline + phosphate + H(+)
- ArgG, Argininosuccinate synthase (COG0137; EC 6.3.4.5): NMQ11_RS14640 (WP_255169187.1, 415 aa)
  L-citrulline + L-aspartate + ATP = 2-(N(omega)-L-arginino)succinate + AMP + diphosphate + H(+)
- ArgH, Argininosuccinate lyase (COG0165; EC 4.3.2.1): NMQ11_RS14645 (WP_255169188.1, 484 aa)
  2-(N(omega)-L-arginino)succinate = fumarate + L-arginine
Not found in this genome: ArgJ (COG1364)
